L-isoleucine biosynthesis in Kineococcus rhizosphaerae

Class: Amino-acid biosynthesis. Proteins placed by automatic annotation (unreviewed entries).

Sub-pathway: 2-oxobutanoate from L-threonine
Step 1 of 1: threonine ammonia-lyase (EC 4.3.1.19). Genes: ilvA (CLV37_112139, A0A2T0QZ86)
  L-threonine = 2-oxobutanoate + NH4(+) [RHEA:22108]

Sub-pathway: L-isoleucine from 2-oxobutanoate
Step 1 of 4: acetolactate synthase (EC 2.2.1.6). Genes: CLV37_112127 (A0A2T0QZ73), CLV37_112126 (A0A2T0QZ76)
  2 pyruvate + H(+) = (2S)-2-acetolactate + CO2 [RHEA:25249]
Step 2 of 4: ketol-acid reductoisomerase (NADP(+)) (EC 1.1.1.86); ketol-acid reductoisomerase [NAD(P)(+)] (EC 1.1.1.383). Genes: ilvC (CLV37_112128, A0A2T0QZ81)
  (2R)-2,3-dihydroxy-3-methylbutanoate + NADP(+) = (2S)-2-acetolactate + NADPH + H(+) [RHEA:22068]
  (2R,3R)-2,3-dihydroxy-3-methylpentanoate + NADP(+) = (S)-2-ethyl-2-hydroxy-3-oxobutanoate + NADPH + H(+) [RHEA:13493]
Step 3 of 4: dihydroxy-acid dehydratase (EC 4.2.1.9). Genes: ilvD (CLV37_101415, A0A2T0RAL4)
  (2R)-2,3-dihydroxy-3-methylbutanoate = 3-methyl-2-oxobutanoate + H2O [RHEA:24809]
  (2R,3R)-2,3-dihydroxy-3-methylpentanoate = (S)-3-methyl-2-oxopentanoate + H2O [RHEA:27694]
Step 3 of 4: dihydroxy-acid dehydratase (EC 4.2.1.9). Genes: ilvD (CLV37_112125, A0A2T0QZE7)
  (2R,3R)-2,3-dihydroxy-3-methylpentanoate = (S)-3-methyl-2-oxopentanoate + H2O [RHEA:27694]
  (2R)-2,3-dihydroxy-3-methylbutanoate = 3-methyl-2-oxobutanoate + H2O [RHEA:24809]
Step 4 of 4: branched-chain-amino-acid transaminase (EC 2.6.1.42). Genes: CLV37_102320 (A0A2T0R861)
  L-isoleucine + 2-oxoglutarate = (S)-3-methyl-2-oxopentanoate + L-glutamate [RHEA:24801]
  L-valine + 2-oxoglutarate = 3-methyl-2-oxobutanoate + L-glutamate [RHEA:24813]
  L-leucine + 2-oxoglutarate = 4-methyl-2-oxopentanoate + L-glutamate [RHEA:18321]
